# Protein biosynthesis > organelle machinery > plastidial ribosome biogenesis > large ribosomal subunit proteome > component uL16c

Organism: Beta vulgaris subsp. vulgaris
Source: MapMan bin assignment (MapMan store resource 534)

Genes assigned to this bin (1):
- alg63326.1

Identifier: 17.6.2.2.14
Parent bin: Protein biosynthesis > organelle machinery > plastidial ribosome biogenesis > large ribosomal subunit proteome
